Organism: Pseudobacillus wudalianchiensis. Proteins placed by automatic annotation (unreviewed entries).

Sub-pathway: spermidine from putrescine
Step 1 of 1: spermidine synthase (EC 2.5.1.16). Genes: speE (A8F95_05035, A0A1B9AXZ6), speE (A8F95_05640, A0A1B9AY84)
  S-adenosyl 3-(methylsulfanyl)propylamine + putrescine = S-methyl-5'-thioadenosine + spermidine + H(+) [RHEA:12721]

Pathway: spermidine biosynthesis (amine and polyamine biosynthesis) in Pseudobacillus wudalianchiensis.
